methylhalides biosynthesis (plants)

Organism: Zea mays CML277
Source: MaizeGDB_E2P2_CML277 E2P2 pathway table (computationally predicted pathway/genome database)

Steps:
1. S-adenosyl-L-methionine + chloride => S-adenosyl-L-homocysteine + methyl chloride (EC 2.1.1.165; RXN-11267)
   no enzyme is linked to this step in the database
2. S-adenosyl-L-methionine + iodide => S-adenosyl-L-homocysteine + methyl iodide (EC 2.1.1.165; RXN-11241)
   enzyme: methyl halide transferase, encoded by Zm00024ab384900
3. S-adenosyl-L-methionine + bromide => S-adenosyl-L-homocysteine + methyl bromide (EC 2.1.1.165; RXN-11268)
   no enzyme is linked to this step in the database
   follows step 1

Genes (1): Zm00024ab384900

Identifier: PWY-6730
Synonyms: biogenesis of methylhalides (plants)
Pathway class: Other Biosynthesis
Evidence in the reference record: computational

Summary (from the reference record of this pathway):
In recent years the destruction of the ozone layer due to the action of halogen radicals and its negative effects on earth has occupied scientific and popular imagination. Methyl halides from biogenic emissions are the main transporters of halogen radicals from the atmosphere to stratosphere. Of the halides, methyl chloride is the most abundant and is released from specific fungi and plants and by the burning of biomass. methyl bromide, which was extensively used as a soil fumigant and is known to strongly deplete stratospheric ozone, has been prohibited in recent times, but is produced by some marine organisms. methyl iodide has lesser half life that methyl chloride and methyl bromide but is known to affect the formation of marine aerosol formation and cloud condensation nuclei [PMID 10508052]. The anthropogenic, marine and terrestrial biogenic sources of halides are known [PMID 11791711, 10508052], but the mechanisms of biosynthesis are poorly understood. The enzymes involved are halide ion methyltransferase (HMT) and halide/thiol methyltransferase (HTMT). Several flowering plant families are involved in the formation of methyl halides [PMID 2371563, 7721844].
